Heme O biosynthesis in Brevibacillus laterosporus LMG 15441

Class: Porphyrin-containing compound metabolism. Proteins placed by automatic annotation (unreviewed entries).

Sub-pathway: heme O from protoheme
Step 1 of 1: heme o synthase (EC 2.5.1.141). Genes: ctaB (BRLA_c023500, A0A075R5C3), ctaB (BRLA_c042430, A0A075RBB2)
  heme b + (2E,6E)-farnesyl diphosphate + H2O = Fe(II)-heme o + diphosphate [RHEA:28070]
